Organism: Gossypium armourianum. Proteins placed by automatic annotation (unreviewed entries).

Member: glutathione gamma-glutamate hydrolase (EC 3.4.19.13); gamma-glutamyltransferase (EC 2.3.2.2). Genes: Goarm_004675 (A0A7J9JXJ2)
  glutathione + H2O = L-cysteinylglycine + L-glutamate [RHEA:28807]
  an S-substituted glutathione + H2O = an S-substituted L-cysteinylglycine + L-glutamate [RHEA:59468]
  an N-terminal (5-L-glutamyl)-[peptide] + an alpha-amino acid = 5-L-glutamyl amino acid + an N-terminal L-alpha-aminoacyl-[peptide] [RHEA:23904]

Pathway: glutathione metabolism (sulfur metabolism) in Gossypium armourianum.
